AGORA2 Paraclostridium bifermentans Cbm: Arginine and proline metabolism
Organism: Paraclostridium bifermentans Cbm
17 reactions and 25 genes.
Reactions are grouped by the subsystem they have in other AGORA2 strains.

1. 5-Aminopentanoate:lipoate oxidoreductase (cyclizing), EC 1.4.1.12, 1.21.4.1
   5-Aminopentanoate + Lipoate ⇌ dihydrolipoate + H+ + D-proline  (cytoplasm)
   Genes: Paraclostridium_bifermentans_Cbm__.RAST.CDS.1744 or Paraclostridium_bifermentans_Cbm__.RAST.CDS.1743 or Paraclostridium_bifermentans_Cbm__.RAST.CDS.1741 or Paraclostridium_bifermentans_Cbm__.RAST.CDS.1742 or Paraclostridium_bifermentans_Cbm__.RAST.CDS.1746 or Paraclostridium_bifermentans_Cbm__.RAST.CDS.1742 or Paraclostridium_bifermentans_Cbm__.RAST.CDS.1746 or Paraclostridium_bifermentans_Cbm__.RAST.CDS.1741
   MetaNetX MNXR7652

2. proline racemase, EC 5.1.1.4
   L-proline ⇌ D-proline  (cytoplasm)
   Genes: Paraclostridium_bifermentans_Cbm__.RAST.CDS.1740
   MetaNetX MNXR5681

3. 5-deoxyadenosine nuclosidase
   5-Deoxyadenosine + H2O → 5-deoxyribose + Adenine  (cytoplasm)

4. Adenosylmethionine Decarboxylase, EC 4.1.1.50
   S-Adenosyl-L-methionine + H+ → S-Adenosylmethioninamine + CO2  (cytoplasm)
   Genes: Paraclostridium_bifermentans_Cbm__.RAST.CDS.1063
   Rhea 15984; KEGG R00178; MetaNetX MNXR95455

5. allophanate hydrolase, EC 3.5.1.54
   Allophanate + H2O + 3 H+ → 2 CO2 + 2 Ammonium  (cytoplasm)
   Genes: Paraclostridium_bifermentans_Cbm__.RAST.CDS.3042 and Paraclostridium_bifermentans_Cbm__.RAST.CDS.3041
   MetaNetX MNXR81667

6. Arginine deiminase, EC 3.5.3.6
   L-arginine + H2O → L-citrulline + Ammonium  (cytoplasm)
   Genes: Paraclostridium_bifermentans_Cbm__.RAST.CDS.3284
   MetaNetX MNXR81722

7. arginine decarboxylase, EC 4.1.1.19
   L-arginine + H+ → agmatinium(2+) + CO2  (cytoplasm)
   Genes: Paraclostridium_bifermentans_Cbm__.RAST.CDS.1064
   MetaNetX MNXR778

8. agmatinase, EC 3.5.3.11
   agmatinium(2+) + H2O → Putrescine + Urea  (cytoplasm)
   Genes: Paraclostridium_bifermentans_Cbm__.RAST.CDS.1061
   MetaNetX MNXR558

9. Carbamate kinase, EC 2.7.2.2
   ATP + CO2 + Ammonium ⇌ ADP + Carbamoyl phosphate + 2 H+  (cytoplasm)
   Genes: Paraclostridium_bifermentans_Cbm__.RAST.CDS.3286
   MetaNetX MNXR81878

10. L-Erythro-4-Hydroxyglutamate:2-Oxoglutarate Aminotransferase, EC 2.6.1.1
   2-Oxoglutarate + erythro-4-hydroxy-L-glutamate(1-) → 4-hydroxy-2-oxoglutarate(2-) + L-glutamate  (cytoplasm)
   Genes: Paraclostridium_bifermentans_Cbm__.RAST.CDS.1473 or Paraclostridium_bifermentans_Cbm__.RAST.CDS.3062 or Paraclostridium_bifermentans_Cbm__.RAST.CDS.2108 or Paraclostridium_bifermentans_Cbm__.RAST.CDS.180 or Paraclostridium_bifermentans_Cbm__.RAST.CDS.3289 or Paraclostridium_bifermentans_Cbm__.RAST.CDS.2883
   MetaNetX MNXR33771

11. methylthioadenosine nucleosidase, EC 3.2.2.16
   5-Methylthioadenosine + H2O → 5-Methylthio-D-ribose + Adenine  (cytoplasm)
   Genes: (Paraclostridium_bifermentans_Cbm__.RAST.CDS.2762 or Paraclostridium_bifermentans_Cbm__.RAST.CDS.522) and (Paraclostridium_bifermentans_Cbm__.RAST.CDS.2762 or Paraclostridium_bifermentans_Cbm__.RAST.CDS.522)
   MetaNetX MNXR3638

12. ornithine cyclodeaminase, EC 4.3.1.12
   Ornithine → Ammonium + L-proline  (cytoplasm)
   Genes: Paraclostridium_bifermentans_Cbm__.RAST.CDS.3383 or Paraclostridium_bifermentans_Cbm__.RAST.CDS.479 or Paraclostridium_bifermentans_Cbm__.RAST.CDS.267
   MetaNetX MNXR83536

13. L-ProlineNADP+ 5-oxidoreductase, EC 1.5.1.2
   NADP+ + L-proline ⇌ 1-Pyrroline-5-carboxylate + 2 H+ + NADPH  (cytoplasm)
   Genes: Paraclostridium_bifermentans_Cbm__.RAST.CDS.3390
   MetaNetX MNXR7299

14. L-ProlineNAD+ 5-Oxidoreductase, EC 1.5.1.2, 1.5.99.8
   NAD+ + L-proline → 1-Pyrroline-5-carboxylate + 2 H+ + NADH  (cytoplasm)
   Genes: Paraclostridium_bifermentans_Cbm__.RAST.CDS.3390
   Rhea 14108; KEGG R01248; MetaNetX MNXR102303

15. Proline Dehydrogenase, EC 1.5.-.-, 1.5.99.8
   FAD + L-proline → 1-Pyrroline-5-carboxylate + FADH2 + H+  (cytoplasm)
   KEGG R10507; MetaNetX MNXR103187

16. ornithine transaminase, EC 2.6.1.13
   2-Oxoglutarate + Ornithine → L-Glutamate 5-semialdehyde + L-glutamate  (cytoplasm)
   MetaNetX MNXR32050

17. Proline dehydrogenase (trans-4-Hydroxy-L-proline), EC 1.5.99.8
   trans-4-hydroxy-L-proline + FAD ⇌ L-1-Pyrroline-3-hydroxy-5-carboxylate + FADH2 + H+  (cytoplasm)
   MetaNetX MNXR85051

Genes: Paraclostridium_bifermentans_Cbm__.RAST.CDS.1744, Paraclostridium_bifermentans_Cbm__.RAST.CDS.1743, Paraclostridium_bifermentans_Cbm__.RAST.CDS.1741, Paraclostridium_bifermentans_Cbm__.RAST.CDS.1742, Paraclostridium_bifermentans_Cbm__.RAST.CDS.1746, Paraclostridium_bifermentans_Cbm__.RAST.CDS.1063, Paraclostridium_bifermentans_Cbm__.RAST.CDS.1061, Paraclostridium_bifermentans_Cbm__.RAST.CDS.3042, Paraclostridium_bifermentans_Cbm__.RAST.CDS.3041, Paraclostridium_bifermentans_Cbm__.RAST.CDS.3284, Paraclostridium_bifermentans_Cbm__.RAST.CDS.1064, Paraclostridium_bifermentans_Cbm__.RAST.CDS.3286, Paraclostridium_bifermentans_Cbm__.RAST.CDS.1473, Paraclostridium_bifermentans_Cbm__.RAST.CDS.3062, Paraclostridium_bifermentans_Cbm__.RAST.CDS.2108, Paraclostridium_bifermentans_Cbm__.RAST.CDS.180, Paraclostridium_bifermentans_Cbm__.RAST.CDS.3289, Paraclostridium_bifermentans_Cbm__.RAST.CDS.2883, Paraclostridium_bifermentans_Cbm__.RAST.CDS.2762, Paraclostridium_bifermentans_Cbm__.RAST.CDS.522, Paraclostridium_bifermentans_Cbm__.RAST.CDS.3383, Paraclostridium_bifermentans_Cbm__.RAST.CDS.479, Paraclostridium_bifermentans_Cbm__.RAST.CDS.267, Paraclostridium_bifermentans_Cbm__.RAST.CDS.3390, Paraclostridium_bifermentans_Cbm__.RAST.CDS.1740